# ABC transporters - Polaribacter vadi
KEGG pathway pob02010
Organism: Polaribacter vadi (Prokaryotes > Bacteria > Bacteroidota > Polaribacter)
Genes are placed on KEGG's reference pathway by orthology. The organism may not use every step.
Class: Environmental Information Processing > Membrane transport

Interactions and regulation (reference wiring, genes placed by orthology):
- Key: -> activation, -| inhibition, => induced expression, =| repressed expression, --- binding, -+- dissociation, ..> indirect effect, -/- lost interaction, ... state change.
- Molybdate is linked to LPB03_02680 [modF] (relation type not given)
- Lipoprotein is linked to the complex of LPB03_03995 [lolD]/LPB03_04870 [lolD] + LPB03_04415 [lolC_E_F]/LPB03_04865 [lolC_E_F]/LPB03_13415 [lolC_E_F] (relation type not given)
- Lipopolysaccharide is linked to the complex of LPB03_03305 [lptB] + LPB03_03895 [lptG] + LPB03_01740 [lptF] (relation type not given)
- Phospholipid is linked to the complex of LPB03_06145 [mlaF] + LPB03_06150 [mlaE] + LPB03_03600 [mlaD] (relation type not given)

Genes:
- LPB03_02680: hypothetical protein [K05776]
- LPB03_03600: ABC transporter substrate-binding protein [K02067]
- LPB03_06150: ABC transporter permease [K02066]
- LPB03_06145: ABC transporter ATP-binding protein [K02065]
- LPB03_04415: transmembrane permease [K09808]
- LPB03_04865: ABC transporter [K09808]
- LPB03_13415: ABC transporter permease [K09808]
- LPB03_03995: lipoprotein ABC transporter ATP-binding protein [K09810; EC 7.6.2.-]
- LPB03_04870: ATP-binding protein [K09810; EC 7.6.2.-]
- LPB03_01740: permease [K07091]
- LPB03_03895: permease [K11720]
- LPB03_03305: LPS export ABC transporter ATP-binding protein [K06861; EC 7.5.2.5]
- LPB03_09480: cell division protein FtsX [K09811]
- LPB03_15155: phosphonate ABC transporter ATP-binding protein [K09812]
- LPB03_16065: antibiotic ABC transporter ATP-binding protein [K11085; EC 7.5.2.6]
- LPB03_03705: ABC transporter [K18889]
- LPB03_06330: antibiotic ABC transporter ATP-binding protein [K18890]
